One subsystem of EMBL GEMs Ancylobacter rudongensis CGMCC 1 1761, a genome-scale metabolic model of Ancylobacter rudongensis CGMCC 1 1761: 4 reactions and 2 genes.
The model file names no subsystems; reactions are grouped by the subsystem or pathway that their identifiers have in BiGG, VMH, KEGG or MetaCyc, so a group may be only a fragment of its pathway.

1. FmnRD dependent monooxygenase  methanesulfonate
   Methanesulfonate + O2 + Flavin mononucleotide reduced => Formaldehyde + FMN + H+ + H2O + Sulfite  (cytosol)
   Genes: WP_091438000.1

2. Sulfite reductase  NADPH2, EC 1.8.1.2
   4 H+ + 3 NADPH + Sulfite => 3 H2O + Hydrogen sulfide + 3 NADP+  (cytosol)
   Genes: WP_091437986.1

3. FMN dependent monooxygenase  hexanesulfonate
   O2 + Flavin mononucleotide reduced + Hexanesulfonate => FMN + H+ + H2O + Sulfite + Hexanal  (cytosol)
   Genes: WP_091438000.1

4. FMN dependent monooxygenase  taurine
   O2 + Taurine + Flavin mononucleotide reduced => FMN + H+ + H2O + Sulfite + Aminoacetaldehyde  (cytosol)
   Genes: WP_091438000.1

Genes: WP_091438000.1, WP_091437986.1

Subsystem: Phosphate and sulfur